# Cytoskeleton organisation > nuclear dynamics

Organism: Punica granatum
Source: MapMan bin assignment (PLAZA 5.0)

Cytoskeleton organisation > nuclear dynamics > nuclear envelope to cytoskeleton bridging (2):
PGR042G2987 PGR142G2675

Cytoskeleton organisation > nuclear dynamics > nuclear movement (5):
PGR119G2480, PGR083G2251, PGR042G0929, PGR083G0768, PGR044G1985

Cytoskeleton organisation > nuclear dynamics > nuclear shape determination (9):
- PGR004G0636
- PGR031G1608
- PGR042G0815
- PGR042G1271
- PGR042G1872
- PGR044G2675
- PGR083G2508
- PGR102G0719
- PGR119G1444

Identifier: 20.4
Parent bin: Cytoskeleton organisation
Child terms with annotated genes: Cytoskeleton organisation > nuclear dynamics > nuclear envelope to cytoskeleton bridging (2); Cytoskeleton organisation > nuclear dynamics > nuclear movement (5); Cytoskeleton organisation > nuclear dynamics > nuclear shape determination (9)
